# Phytohormone action > salicylic acid > conjugation and degradation > salicylic acid 3-hydroxylase (DLO)

Organism: Tripterygium wilfordii
Source: MapMan bin assignment (PLAZA 5.0)

Genes assigned to this bin (3):
- TWI14G1231
- TWI81G0413
- TWI81G0690

Identifier: 11.8.3.4
Parent bin: Phytohormone action > salicylic acid > conjugation and degradation
